MapMan bin: DNA damage response > homologous recombination repair (HR) > DNA resection MRE11-RAD50-NBS1 (MRN) complex > component NBS1
Species: Cucumis sativus L.
Database: MapMan bin assignment (PLAZA 5.0)
Identifier: 14.3.3.3
Parent bin: DNA damage response > homologous recombination repair (HR) > DNA resection MRE11-RAD50-NBS1 (MRN) complex

Genes assigned to this bin (1):
- CsaV3_3G021130
